N-acetylmuramate degradation in Leifsonia soli

Class: Amino-sugar metabolism. Proteins placed by automatic annotation (unreviewed entries).

Member: N-acetylmuramic acid 6-phosphate etherase (EC 4.2.1.126). Genes: murQ (BJ963_002504, A0A852T272)
  N-acetyl-D-muramate 6-phosphate + H2O = N-acetyl-D-glucosamine 6-phosphate + (R)-lactate [RHEA:26410]
